AGORA2 Lachnospiraceae nov ERR2221148: Ubiquinone and other terpenoid-quinone biosynthesis
Organism: Lachnospiraceae nov ERR2221148
13 reactions.
Reactions are grouped by the subsystem they have in other AGORA2 strains.

1. Chorismate pyruvate lyase, EC 4.1.3.40
   chorismate => 4-hydroxybenzoate + Pyruvate  (cytoplasm)

2. Hydroxybenzoate octaprenyltransferase, EC 2.5.1.39
   4-hydroxybenzoate + all-trans-Octaprenyl diphosphate => 3-Octaprenyl-4-hydroxybenzoate + Diphosphate  (cytoplasm)

3. Octaprenyl-hydroxybenzoate decarboxylase, EC 4.1.1.-
   3-Octaprenyl-4-hydroxybenzoate + H+ => 2-Octaprenylphenol + CO2  (cytoplasm)

4. 2-Octaprenylphenol hydroxylase (anaerobic)
   2-Octaprenylphenol + 2 ATP + 3 H2O + NAD+ => 2-Octaprenyl-6-hydroxyphenol + 2 ADP + 3 H+ + NADH + 2 phosphate  (cytoplasm)

5. 2-octaprenyl-6-hydroxyphenol methylase, EC 2.1.1.222, 2.1.1.64
   2-Octaprenyl-6-hydroxyphenol + S-Adenosyl-L-methionine => 2-Octaprenyl-6-methoxyphenol + S-Adenosyl-L-homocysteine + H+  (cytoplasm)

6. 2-octaprenyl-6-methoxyphenol hydroxylase (anaerobic), EC 1.14.13.-
   2-Octaprenyl-6-methoxyphenol + 2 ATP + 3 H2O + NAD+ => 2-Octaprenyl-6-methoxy-1,4-benzoquinol + 2 ADP + 3 H+ + NADH + 2 phosphate  (cytoplasm)

7. 2-Octaprenyl-6-methoxy-benzoquinol methylase, EC 2.1.1.201
   2-Octaprenyl-6-methoxy-1,4-benzoquinol + S-Adenosyl-L-methionine => 2-Octaprenyl-3-methyl-6-methoxy- 1,4-benzoquinol + S-Adenosyl-L-homocysteine + H+  (cytoplasm)

8. 2-Octaprenyl-3-methyl-6-methoxy-1,4-benzoquinol hydroxylase (anaerobic), EC 1.14.13.-
   2-Octaprenyl-3-methyl-6-methoxy- 1,4-benzoquinol + 2 ATP + 3 H2O + NAD+ => 2-Octaprenyl-3-methyl-5-hydroxy-6-methoxy-1,4-benzoquinol + 2 ADP + 3 H+ + NADH + 2 phosphate  (cytoplasm)

9. 3-Dimethylubiquinonol 3-methyltransferase, EC 2.1.1.64
   2-Octaprenyl-3-methyl-5-hydroxy-6-methoxy-1,4-benzoquinol + S-Adenosyl-L-methionine => S-Adenosyl-L-homocysteine + H+ + Ubiquinol-8  (cytoplasm)

10. S-adenosylmethione:2-demthylmenaquinone methyltransferase (menaquinone 7), reversed, EC 2.1.1.163
   S-Adenosyl-L-homocysteine + H+ + Menaquinone 7 => 2-Demethylmenaquinone 7 + S-Adenosyl-L-methionine  (cytoplasm)

11. 1,4-dihydroxy-2-naphthoate polyprenyltransferase, EC 2.5.1.74
   2-Demethylmenaquinone 7 + CO2 + NADH + Diphosphate => 1,4-Dihydroxy-2-naphthoate + all-trans-Heptaprenyl diphosphate + NAD+  (cytoplasm)

12. 1,4-dihydroxy-2-naphthoate octaprenyltransferase, EC 2.5.1.74
   1,4-Dihydroxy-2-naphthoate + H+ + all-trans-Octaprenyl diphosphate => 2-Demethylmenaquinol 8 + CO2 + Diphosphate  (cytoplasm)

13. S-adenosylmethione:2-demthylmenaquinone methyltransferase (menaquinone 8)
   2-Demethylmenaquinone 8 + S-Adenosyl-L-methionine => S-Adenosyl-L-homocysteine + H+ + Menaquinone 8  (cytoplasm)